A KEGG organism pathway
Organism: Panthera pardus (leopard) (Eukaryotes > Animals > Mammals > Carnivora)
Projected from a reference pathway through KEGG orthologs, so not all of it need apply to this organism.

Reaction sequence 1
(1) L-Leucine <=> 4-Methyl-2-oxopentanoate. L-Leucine + 2-Oxoglutarate <=> 4-Methyl-2-oxopentanoate + L-Glutamate (R01090, EC 2.6.1.42). Catalysed by branched-chain amino acid aminotransferase: 109252873, 109252874, BCAT2 (109253105), BCAT1 (109268740).
(2) 4-Methyl-2-oxopentanoate + Enzyme N6-(lipoyl)lysine => [Dihydrolipoyllysine-residue (2-methylpropanoyl)transferase] S-(3-methylbutanoyl)dihydrolipoyllysine. 4-Methyl-2-oxopentanoate + Thiamin diphosphate <=> 3-Methyl-1-hydroxybutyl-ThPP + CO2 (R07601, EC 1.2.4.4). Catalysed by 2-oxoisovalerate dehydrogenase E1 component subunit alpha: BCKDHA (109257969); 2-oxoisovalerate dehydrogenase E1 component subunit beta: BCKDHB (109263332). Then: 3-Methyl-1-hydroxybutyl-ThPP + Enzyme N6-(lipoyl)lysine <=> [Dihydrolipoyllysine-residue (2-methylpropanoyl)transferase] S-(3-methylbutanoyl)dihydrolipoyllysine + Thiamin diphosphate (R07602, EC 1.2.4.4). Catalysed by 2-oxoisovalerate dehydrogenase E1 component subunit alpha: BCKDHA; 2-oxoisovalerate dehydrogenase E1 component subunit beta: BCKDHB.
(3) [Dihydrolipoyllysine-residue (2-methylpropanoyl)transferase] S-(3-methylbutanoyl)dihydrolipoyllysine => 3-Methylbutanoyl-CoA + Enzyme N6-(dihydrolipoyl)lysine. 3-Methylbutanoyl-CoA + Enzyme N6-(dihydrolipoyl)lysine <=> CoA + [Dihydrolipoyllysine-residue (2-methylpropanoyl)transferase] S-(3-methylbutanoyl)dihydrolipoyllysine (R04097, EC 2.3.1.168). Catalysed by 2-oxoisovalerate dehydrogenase E2 component (dihydrolipoyl transacylase): DBT (109271920).
(4) Enzyme N6-(dihydrolipoyl)lysine => Enzyme N6-(lipoyl)lysine. Enzyme N6-(dihydrolipoyl)lysine + NAD+ <=> Enzyme N6-(lipoyl)lysine + NADH + H+ (R07618, EC 1.8.1.4). Catalysed by dihydrolipoyl dehydrogenase: DLD (109268057).
(5) From the product of step 3: 3-Methylbutanoyl-CoA => 3-Methylcrotonyl-CoA. 3-Methylbutanoyl-CoA + FAD <=> 3-Methylcrotonyl-CoA + FADH2 (R04095, EC 1.3.8.4, 1.3.8.7). Catalysed by acyl-CoA dehydrogenase: ACADM (109266661); isovaleryl-CoA dehydrogenase: IVD (109263159).
(6) 3-Methylcrotonyl-CoA => 3-Methylglutaconyl-CoA. ATP + 3-Methylcrotonyl-CoA + HCO3- <=> ADP + Orthophosphate + 3-Methylglutaconyl-CoA (R04138, EC 6.4.1.4). Catalysed by 3-methylcrotonyl-CoA carboxylase alpha subunit: MCCC1 (109275196); 3-methylcrotonyl-CoA carboxylase beta subunit: MCCC2 (109275032).
(7) 3-Methylglutaconyl-CoA <=> (S)-3-Hydroxy-3-methylglutaryl-CoA. (S)-3-Hydroxy-3-methylglutaryl-CoA <=> 3-Methylglutaconyl-CoA + H2O (R02085, EC 4.2.1.18). Catalysed by methylglutaconyl-CoA hydratase: AUH (109275520).
(8) (S)-3-Hydroxy-3-methylglutaryl-CoA => Acetoacetate. (S)-3-Hydroxy-3-methylglutaryl-CoA <=> Acetyl-CoA + Acetoacetate (R01360, EC 4.1.3.4). Catalysed by hydroxymethylglutaryl-CoA lyase: HMGCLL1 (109271779), HMGCL (109274305).

Reaction sequence 2
(1) Propanoyl-CoA => (S)-Methylmalonyl-CoA. ATP + Propanoyl-CoA + HCO3- <=> ADP + Orthophosphate + (S)-Methylmalonyl-CoA (R01859, EC 6.4.1.3). Catalysed by propionyl-CoA carboxylase alpha subunit: PCCA (109264105); propionyl-CoA carboxylase beta subunit: PCCB (109259608).
(2) (S)-Methylmalonyl-CoA <=> (R)-Methylmalonyl-CoA. (R)-Methylmalonyl-CoA <=> (S)-Methylmalonyl-CoA (R02765, EC 5.1.99.1). Catalysed by methylmalonyl-CoA/ethylmalonyl-CoA epimerase: MCEE (109273319).
(3) (R)-Methylmalonyl-CoA <=> Succinyl-CoA (R00833, EC 5.4.99.2). Catalysed by methylmalonyl-CoA mutase: MMUT (109271724).

Further reactions
3-Methyl-2-oxobutanoic acid + Thiamin diphosphate => 2-Methyl-1-hydroxypropyl-ThPP. 3-Methyl-2-oxobutanoic acid + Thiamin diphosphate <=> 2-Methyl-1-hydroxypropyl-ThPP + CO2 (R07599, EC 1.2.4.4). Catalysed by 2-oxoisovalerate dehydrogenase E1 component subunit alpha: BCKDHA; 2-oxoisovalerate dehydrogenase E1 component subunit beta: BCKDHB.
2-Methyl-1-hydroxypropyl-ThPP + Enzyme N6-(lipoyl)lysine <=> [Dihydrolipoyllysine-residue (2-methylpropanoyl)transferase] S-(2-methylpropanoyl)dihydrolipoyllysine + Thiamin diphosphate (R07600, EC 1.2.4.4). Catalysed by 2-oxoisovalerate dehydrogenase E1 component subunit alpha: BCKDHA; 2-oxoisovalerate dehydrogenase E1 component subunit beta: BCKDHB.
(S)-3-Methyl-2-oxopentanoic acid + Thiamin diphosphate => 2-Methyl-1-hydroxybutyl-ThPP. (S)-3-Methyl-2-oxopentanoic acid + Thiamin diphosphate <=> 2-Methyl-1-hydroxybutyl-ThPP + CO2 (R07603, EC 1.2.4.4). Catalysed by 2-oxoisovalerate dehydrogenase E1 component subunit alpha: BCKDHA; 2-oxoisovalerate dehydrogenase E1 component subunit beta: BCKDHB.
Enzyme N6-(lipoyl)lysine + 2-Methyl-1-hydroxybutyl-ThPP => [Dihydrolipoyllysine-residue (2-methylpropanoyl)transferase] S-(2-methylbutanoyl)dihydrolipoyllysine + Thiamin diphosphate. 2-Methyl-1-hydroxybutyl-ThPP + Enzyme N6-(lipoyl)lysine <=> [Dihydrolipoyllysine-residue (2-methylpropanoyl)transferase] S-(2-methylbutanoyl)dihydrolipoyllysine + Thiamin diphosphate (R07604, EC 1.2.4.4). Catalysed by 2-oxoisovalerate dehydrogenase E1 component subunit alpha: BCKDHA; 2-oxoisovalerate dehydrogenase E1 component subunit beta: BCKDHB.
[Dihydrolipoyllysine-residue (2-methylpropanoyl)transferase] S-(2-methylbutanoyl)dihydrolipoyllysine => (S)-2-Methylbutanoyl-CoA + Enzyme N6-(dihydrolipoyl)lysine. (S)-2-Methylbutanoyl-CoA + Enzyme N6-(dihydrolipoyl)lysine <=> CoA + [Dihydrolipoyllysine-residue (2-methylpropanoyl)transferase] S-(2-methylbutanoyl)dihydrolipoyllysine (R03174, EC 2.3.1.168). Catalysed by 2-oxoisovalerate dehydrogenase E2 component (dihydrolipoyl transacylase): DBT.
(S)-2-Methylbutanoyl-CoA => 2-Methylbut-2-enoyl-CoA. (S)-2-Methylbutanoyl-CoA + Acceptor <=> 2-Methylbut-2-enoyl-CoA + Reduced acceptor (R03172, EC 1.3.8.1, 1.3.8.5, 1.3.8.7). Catalysed by butyryl-CoA dehydrogenase: ACADS (109277518); acyl-CoA dehydrogenase: ACADM; short-chain 2-methylacyl-CoA dehydrogenase: ACADSB (109252314).
2-Methylbut-2-enoyl-CoA => (2S,3S)-3-Hydroxy-2-methylbutanoyl-CoA. (2S,3S)-3-Hydroxy-2-methylbutanoyl-CoA <=> 2-Methylbut-2-enoyl-CoA + H2O (R04204, EC 4.2.1.17). Catalysed by enoyl-CoA hydratase: ECHS1 (109256705); enoyl-CoA hydratase / 3-hydroxyacyl-CoA dehydrogenase / 3,2-trans-enoyl-CoA isomerase: EHHADH (109275245); enoyl-CoA hydratase / long-chain 3-hydroxyacyl-CoA dehydrogenase: HADHA (109267284).
(2S,3S)-3-Hydroxy-2-methylbutanoyl-CoA <=> 2-Methylacetoacetyl-CoA. (2S,3S)-3-Hydroxy-2-methylbutanoyl-CoA + NAD+ <=> 2-Methylacetoacetyl-CoA + NADH + H+ (R04203, EC 1.1.1.178, 1.1.1.35). Catalysed by 3-hydroxyacyl-CoA dehydrogenase: HADH (109247833); enoyl-CoA hydratase / 3-hydroxyacyl-CoA dehydrogenase / 3,2-trans-enoyl-CoA isomerase: EHHADH; 3-hydroxyacyl-CoA dehydrogenase / 3-hydroxy-2-methylbutyryl-CoA dehydrogenase: HSD17B10 (109260276).
2-Methylacetoacetyl-CoA => Propanoyl-CoA + Acetyl-CoA. Propanoyl-CoA + Acetyl-CoA <=> CoA + 2-Methylacetoacetyl-CoA (R00927, EC 2.3.1.16). Catalysed by acetyl-CoA acyltransferase 2: ACAA2 (109275723); acetyl-CoA acyltransferase: HADHB (109267291); acetyl-CoA acyltransferase 1: ACAA1 (109248748).
Acetyl-CoA <=> Acetoacetyl-CoA. 2 Acetyl-CoA <=> CoA + Acetoacetyl-CoA (R00238, EC 2.3.1.16, 2.3.1.9). Catalysed by acetyl-CoA C-acetyltransferase: ACAT2 (109245390), ACAT1 (109278703); acetyl-CoA acyltransferase 2: ACAA2; acetyl-CoA acyltransferase: HADHB; acetyl-CoA acyltransferase 1: ACAA1.
Acetyl-CoA + Acetoacetyl-CoA => (S)-3-Hydroxy-3-methylglutaryl-CoA. (S)-3-Hydroxy-3-methylglutaryl-CoA + CoA <=> Acetyl-CoA + H2O + Acetoacetyl-CoA (R01978, EC 2.3.3.10). Catalysed by hydroxymethylglutaryl-CoA synthase: HMGCS2 (109272163), HMGCS1 (109275870).
[Dihydrolipoyllysine-residue (2-methylpropanoyl)transferase] S-(2-methylpropanoyl)dihydrolipoyllysine => 2-Methylpropanoyl-CoA + Enzyme N6-(dihydrolipoyl)lysine. 2-Methylpropanoyl-CoA + Enzyme N6-(dihydrolipoyl)lysine <=> CoA + [Dihydrolipoyllysine-residue (2-methylpropanoyl)transferase] S-(2-methylpropanoyl)dihydrolipoyllysine (R02662, EC 2.3.1.168). Catalysed by 2-oxoisovalerate dehydrogenase E2 component (dihydrolipoyl transacylase): DBT.
2-Methylpropanoyl-CoA => 2-Methylprop-2-enoyl-CoA. 2-Methylpropanoyl-CoA + Acceptor <=> 2-Methylprop-2-enoyl-CoA + Reduced acceptor (R02661, EC 1.3.8.1, 1.3.8.5, 1.3.8.7, 1.3.99.-). Catalysed by butyryl-CoA dehydrogenase: ACADS; acyl-CoA dehydrogenase: ACADM; short-chain 2-methylacyl-CoA dehydrogenase: ACADSB; isobutyryl-CoA dehydrogenase: ACAD8 (109250405).
2-Methylprop-2-enoyl-CoA => (S)-3-Hydroxyisobutyryl-CoA. 2-Methylprop-2-enoyl-CoA + H2O <=> (S)-3-Hydroxyisobutyryl-CoA (R04224, EC 4.2.1.17). Catalysed by enoyl-CoA hydratase: ECHS1; enoyl-CoA hydratase / 3-hydroxyacyl-CoA dehydrogenase / 3,2-trans-enoyl-CoA isomerase: EHHADH; enoyl-CoA hydratase / long-chain 3-hydroxyacyl-CoA dehydrogenase: HADHA.
(S)-3-Hydroxyisobutyryl-CoA => (S)-3-Hydroxyisobutyrate. (S)-3-Hydroxyisobutyryl-CoA + H2O <=> CoA + (S)-3-Hydroxyisobutyrate (R05064, EC 3.1.2.4). Catalysed by 3-hydroxyisobutyryl-CoA hydrolase: HIBCH (109274497).
(S)-3-Hydroxyisobutyrate <=> (S)-Methylmalonate semialdehyde. (S)-3-Hydroxyisobutyrate + NAD+ <=> (S)-Methylmalonate semialdehyde + NADH + H+ (R05066, EC 1.1.1.31). Catalysed by 3-hydroxyisobutyrate dehydrogenase: HIBADH (109263886).
(S)-Methylmalonate semialdehyde => Methylmalonate. (S)-Methylmalonate semialdehyde + NAD+ + H2O <=> Methylmalonate + NADH + H+ (R03869, EC 1.2.1.3). Catalysed by aldehyde dehydrogenase (NAD+): ALDH3A2 (109245801), ALDH16A1 (109253061), ALDH1B1 (109270117), ALDH2 (109277644); aldehyde dehydrogenase family 9 member A1: 109276686, ALDH9A1 (109276687); aldehyde dehydrogenase family 7 member A1: ALDH7A1 (109250945).
Methylmalonate => (R)-Methylmalonyl-CoA. Methylmalonate + CoA + ATP <=> (R)-Methylmalonyl-CoA + AMP + Diphosphate (R03383, EC 6.2.1.-). Catalysed by malonyl-CoA/methylmalonyl-CoA synthetase: ACSF3 (109245531).
(S)-Methylmalonate semialdehyde => Methylmalonate. Methylmalonate + Hydrogen peroxide <=> (S)-Methylmalonate semialdehyde + Oxygen + H2O (R03871, EC 1.2.3.1). Catalysed by aldehyde oxidase: 109254456.
3-Methylcrotonyl-CoA <=> 3-Hydroxyisovaleryl-CoA. 3-Hydroxyisovaleryl-CoA <=> 3-Methylcrotonyl-CoA + H2O (R04137, EC 4.2.1.17). Catalysed by enoyl-CoA hydratase: ECHS1; enoyl-CoA hydratase / 3-hydroxyacyl-CoA dehydrogenase / 3,2-trans-enoyl-CoA isomerase: EHHADH; enoyl-CoA hydratase / long-chain 3-hydroxyacyl-CoA dehydrogenase: HADHA.
Acetoacetate <=> Acetoacetyl-CoA. Succinyl-CoA + Acetoacetate <=> Succinate + Acetoacetyl-CoA (R00410, EC 2.8.3.5). Catalysed by 3-oxoacid CoA-transferase: 109255425, 109255479, OXCT1 (109275857).
Acetoacetate => Acetoacetyl-CoA. ATP + Acetoacetate + CoA <=> AMP + Diphosphate + Acetoacetyl-CoA (R01357, EC 6.2.1.16). Catalysed by acetoacetyl-CoA synthetase: AACS (109277779).
L-Valine <=> 3-Methyl-2-oxobutanoic acid. L-Valine + 2-Oxoglutarate <=> 3-Methyl-2-oxobutanoic acid + L-Glutamate (R01214, EC 2.6.1.42). Catalysed by branched-chain amino acid aminotransferase: 109252873, 109252874, BCAT2, BCAT1.
(R)-3-Amino-2-methylpropanoate <=> 2-Methyl-3-oxopropanoate. (R)-3-Amino-2-methylpropanoate + Pyruvate <=> 2-Methyl-3-oxopropanoate + L-Alanine (R02050, EC 2.6.1.40). Catalysed by alanine-glyoxylate transaminase / (R)-3-amino-2-methylpropionate-pyruvate transaminase: AGXT2 (109267716).
2-Methyl-3-oxopropanoate => Propanoyl-CoA. 2-Methyl-3-oxopropanoate + CoA + NAD+ <=> Propanoyl-CoA + CO2 + NADH + H+ (R00922, EC 1.2.1.27). Catalysed by malonate-semialdehyde dehydrogenase (acetylating) / methylmalonate-semialdehyde dehydrogenase: ALDH6A1 (109253816).
L-Isoleucine => (S)-3-Methyl-2-oxopentanoic acid. L-Isoleucine + H2O + Oxygen <=> (S)-3-Methyl-2-oxopentanoic acid + Ammonia + Hydrogen peroxide (R02197, EC 1.4.3.2). Catalysed by L-amino-acid oxidase: IL4I1 (109253035), 109254834.
L-Isoleucine <=> (S)-3-Methyl-2-oxopentanoic acid. L-Isoleucine + 2-Oxoglutarate <=> (S)-3-Methyl-2-oxopentanoic acid + L-Glutamate (R02199, EC 2.6.1.42). Catalysed by branched-chain amino acid aminotransferase: 109252873, 109252874, BCAT2, BCAT1.
L-3-Aminoisobutanoate <=> (S)-Methylmalonate semialdehyde. L-3-Aminoisobutanoate + 2-Oxoglutarate <=> (S)-Methylmalonate semialdehyde + L-Glutamate (R04188, EC 2.6.1.22). Catalysed by 4-aminobutyrate aminotransferase / (S)-3-amino-2-methylpropionate transaminase: ABAT (109278293).

Name of this pathway: Valine, leucine and isoleucine degradation - Panthera pardus (leopard)
KEGG pathway ppad00280
Class: Metabolism > Amino acid metabolism

Modules complete in this genome
Leucine degradation, leucine => acetoacetate + acetyl-CoA (M00036)
Propanoyl-CoA metabolism, propanoyl-CoA => succinyl-CoA (M00741)
